Organism: Microbacterium immunditiarum. Proteins placed by automatic annotation (unreviewed entries).

Sub-pathway: D-fructose 6-phosphate from N-acetylneuraminate
Step 5 of 5: glucosamine-6-phosphate deaminase (EC 3.5.99.6). Genes: nagB (BJ991_003203, A0A7Y9KKT6)
  alpha-D-glucosamine 6-phosphate + H2O = beta-D-fructose 6-phosphate + NH4(+) [RHEA:12172]

Pathway: N-acetylneuraminate degradation (amino-sugar metabolism) in Microbacterium immunditiarum.
